One subsystem of fwgem Scytosiphon promiscuus MALE, a genome-scale metabolic model of Scytosiphon promiscuus: 7 reactions and 13 genes.

reaction | equation | compartment | EC | gene rule | PMID
Phytoceramidase | a very-long-chain (2'R)-2'-hydroxy-phytoceramide + H2O → a phytosphingosine + a very-long-chain (2R)-2-hydroxy fatty acid | cytosol | - | S_promiscuus_M_contig14_3054_1 | -
RXN-13733 | a dihydroceramide + H2O ⇌ sphinganine + a carboxylate | cytosol | - | S_promiscuus_M_contig14_3054_1 | -
ATP:sphinganine 1-phosphotransferase | sphinganine + ATP → H+ + sphinganine 1-phosphate + ADP | cytosol | - | (S_promiscuus_M_contig13_2577_1) or (S_promiscuus_M_contig20_5879_1) | -
Sphinganine-1-phosphate pamlmitaldehyde-lyase | sphinganine 1-phosphate → hexadecanal + O-phosphoethanolamine | cytosol | - | S_promiscuus_M_contig27_8067_1 | -
Palmitate:CoA ligase (AMP-forming) | palmitate + CoA + ATP → palmitoyl-CoA + diphosphate + AMP | cytosol | - | (S_promiscuus_M_contig10_925_1) or (S_promiscuus_M_contig36_11126_1) or (S_promiscuus_M_contig27_7964_1 and S_promiscuus_M_contig27_7974_1) or (S_promiscuus_M_contig45_13593_1) or (S_promiscuus_M_contig8_17832_1) or (S_promiscuus_M_contig42_13143_1) or (S_promiscuus_M_contig27_7974_1) or (S_promiscuus_M_contig48_13993_1) or (S_promiscuus_M_contig19_4516_1) or (S_promiscuus_M_contig27_7964_1) | -
PHS kinase | ATP + phytosphingosine → H+ + phytosphingosine (C18) 1-phosphate + ADP | cytosol | - | (S_promiscuus_M_contig13_2577_1) or (S_promiscuus_M_contig20_5879_1) | -
RXN-13729 | phytosphingosine (C18) 1-phosphate → (R)-2-hydroxyhexadecanal + O-phosphoethanolamine | cytosol | - | S_promiscuus_M_contig27_8067_1 | -

Genes: S_promiscuus_M_contig14_3054_1, S_promiscuus_M_contig27_8067_1, S_promiscuus_M_contig10_925_1, S_promiscuus_M_contig36_11126_1, S_promiscuus_M_contig27_7964_1, S_promiscuus_M_contig27_7974_1, S_promiscuus_M_contig45_13593_1, S_promiscuus_M_contig8_17832_1, S_promiscuus_M_contig42_13143_1, S_promiscuus_M_contig48_13993_1, S_promiscuus_M_contig19_4516_1, S_promiscuus_M_contig13_2577_1, S_promiscuus_M_contig20_5879_1

Subsystem: ceramide and sphingolipid recycling and degradation (yeast)